EMBL GEMs Streptococcus varani FF10: Inorganic Ion Transport and Metabolism
Organism: Streptococcus varani FF10
13 reactions and 12 genes.
The model file names no subsystems; reactions are grouped by the subsystem or pathway that their identifiers have in BiGG, VMH, KEGG or MetaCyc, so a group may be only a fragment of its pathway.

1. Cadmium (+2) transport in via permease (no H+)
   Cadmium [periplasm] => Cadmium [cytosol]
   Genes: WP_093650983.1

2. Chloride transport out via proton antiport (2:1) (periplasm)
   H+ [cytosol] + 2 Chloride [periplasm] => 2 Chloride [cytosol] + H+ [periplasm]
   Genes: WP_093650751.1 or WP_093651577.1

3. Copper transport in via permease (no H+)
   Cu2+ [periplasm] => Cu2+ [cytosol]
   Genes: WP_093650983.1

4. Iron (III) transport via ABC system (periplasm to cytoplasm), EC 3.6.3.30
   ATP [cytosol] + H2O [cytosol] + Fe3+ [periplasm] => ADP [cytosol] + Fe3+ [cytosol] + H+ [cytosol] + Phosphate [cytosol]
   Genes: WP_093650947.1 and WP_093650948.1 and WP_093650949.1

5. Potassium transport in via proton symport (periplasm)
   H+ [periplasm] + Potassium [periplasm] => H+ [cytosol] + Potassium [cytosol]
   Genes: WP_093649830.1

6. Magnesium (Mg+2) ABC transporter (ubtake, periplasm), EC 3.6.3.2
   ATP [cytosol] + H2O [cytosol] + Magnesium [periplasm] => ADP [cytosol] + H+ [cytosol] + Magnesium [cytosol] + Phosphate [cytosol]
   Genes: WP_093650491.1 or WP_093651109.1

7. Manganese transport in via permease (no H+)
   Mn2+ [periplasm] => Mn2+ [cytosol]
   Genes: WP_093650983.1

8. Ammonia reversible transport (periplasm)
   Ammonium [periplasm] <=> Ammonium [cytosol]
   Genes: WP_093649831.1 or WP_093650372.1 (can also be spontaneous)

9. Nitrite transport in via proton symport, reversible (periplasm)
   H+ [periplasm] + Nitrite [periplasm] <=> H+ [cytosol] + Nitrite [cytosol]

10. Cobalt (Co+2) ABC transporter (periplasm)
   ATP [cytosol] + Co2+ [cytosol] + H2O [cytosol] => ADP [cytosol] + H+ [cytosol] + Phosphate [cytosol] + Co2+ [periplasm]

11. Cobalt transport in via permease (no H+)
   Co2+ [periplasm] => Co2+ [cytosol]
   Genes: WP_093650983.1

12. Zinc (Zn+2) ABC transporter, efflux (periplasm), EC 3.6.3.5
   ATP [cytosol] + H2O [cytosol] + Zinc [cytosol] => ADP [cytosol] + H+ [cytosol] + Phosphate [cytosol] + Zinc [periplasm]
   Genes: WP_093650276.1

13. Zinc transport in via permease (no H+)
   Zinc [periplasm] => Zinc [cytosol]
   Genes: WP_093650983.1

Genes: WP_093650983.1, WP_093650751.1, WP_093651577.1, WP_093650947.1, WP_093650948.1, WP_093650949.1, WP_093649830.1, WP_093650491.1, WP_093651109.1, WP_093649831.1, WP_093650372.1, WP_093650276.1